# PRXL2C
Organism: Homo sapiens
Evidence: text mining, prediction, high-throughput screens or automatic expansion of pathway diagrams; not curated as such by hand
Identifier: Q7RTV5
Protein name: Peroxiredoxin-like 2C

Text-mined or predicted regulation:
1. Transcription factors without a cited paper, each regulates transcription of PRXL2C: CEBPA, CTCF, E2F1, EGR1, FOS, FOXA1, RUNX1, STAT1, TFAP2C [PAZAR, DoRothEA confidence D]

Intercellular roles and location: intracellular